Folate biosynthesis - Bucephala clangula (common goldeneye)
KEGG pathway bcla00790
Organism: Bucephala clangula (common goldeneye) (Eukaryotes > Animals > Birds > Anseriformes)
Derived from the reference map by orthology, which does not show that the pathway is active here.
Only part of this genome's gene assignments is listed here.
Class: Metabolism > Metabolism of cofactors and vitamins

[Reactions]
- Dihydrofolate <=> Tetrahydrofolate. Tetrahydrofolate + NAD+ <=> Dihydrofolate + NADH + H+ (R00936, EC 1.5.1.3). Catalysed by dihydrofolate reductase: DHFR (308455660).
- Dihydrofolate <=> Tetrahydrofolate. Tetrahydrofolate + NADP+ <=> Dihydrofolate + NADPH + H+ (R00939, EC 1.5.1.3). Catalysed by dihydrofolate reductase: DHFR.
- 6-Pyruvoyltetrahydropterin => Tetrahydrobiopterin. Tetrahydrobiopterin + 2 NADP+ <=> 6-Pyruvoyltetrahydropterin + 2 NADPH + 2 H+ (R08208, EC 1.1.1.153). Catalysed by sepiapterin reductase: SPR (308442954).
- Precursor Z => Molybdopterin. Precursor Z + 2 Thiocarboxy-[sulfur-carrier protein] <=> Molybdopterin + 2 Sulfur-carrier protein (R09395, EC 2.8.1.12). Catalysed by molybdopterin synthase catalytic subunit: MOCS2 (308455289).
- Dihydrofolate <=> Folate. Dihydrofolate + NAD+ <=> Folate + NADH + H+ (R02235, EC 1.5.1.3). Catalysed by dihydrofolate reductase: DHFR.
- Folate => Tetrahydrofolate. Tetrahydrofolate + 2 NAD+ <=> Folate + 2 NADH + 2 H+ (R00937, EC 1.5.1.3). Catalysed by dihydrofolate reductase: DHFR.
- Folate => Tetrahydrofolate. Tetrahydrofolate + 2 NADP+ <=> Folate + 2 NADPH + 2 H+ (R00940, EC 1.5.1.3). Catalysed by dihydrofolate reductase: DHFR.
- Dihydrofolate <=> Folate. Dihydrofolate + NADP+ <=> Folate + NADPH + H+ (R02236, EC 1.5.1.3). Catalysed by dihydrofolate reductase: DHFR.
- 6-Pyruvoyltetrahydropterin => 6-Lactoyl-5,6,7,8-tetrahydropterin. 6-Lactoyl-5,6,7,8-tetrahydropterin + NADP+ <=> 6-Pyruvoyltetrahydropterin + NADPH + H+ (R04285, EC 1.1.1.21). Catalysed by aldehyde reductase: LOC308442331 (308442331), LOC308442332 (308442332).
- 6-Lactoyl-5,6,7,8-tetrahydropterin => Tetrahydrobiopterin. Tetrahydrobiopterin + NADP+ <=> 6-Lactoyl-5,6,7,8-tetrahydropterin + NADPH + H+ (R01813, EC 1.1.1.153). Catalysed by sepiapterin reductase: SPR.
- Dihydrobiopterin <=> Tetrahydrobiopterin. Dihydrobiopterin + NADH + H+ <=> Tetrahydrobiopterin + NAD+ (R01793, EC 1.5.1.34). Catalysed by dihydropteridine reductase: QDPR (308442637).
- Dihydrobiopterin <=> Tetrahydrobiopterin. Dihydrobiopterin + NADPH + H+ <=> Tetrahydrobiopterin + NADP+ (R01794, EC 1.5.1.34). Catalysed by dihydropteridine reductase: QDPR.
- 7,8-Dihydrobiopterin => Tetrahydrobiopterin. Tetrahydrobiopterin + NADP+ <=> 7,8-Dihydrobiopterin + NADPH + H+ (R11765, EC 1.5.1.3). Catalysed by dihydrofolate reductase: DHFR.
- Sepiapterin => 7,8-Dihydrobiopterin. 7,8-Dihydrobiopterin + NADP+ <=> Sepiapterin + NADPH + H+ (R02975, EC 1.1.1.153). Catalysed by sepiapterin reductase: SPR.
- 6-Pyruvoyltetrahydropterin => 6-(1'-Hydroxy-2'-oxopropyl)-tetrahydropterin. 6-(1'-Hydroxy-2'-oxopropyl)-tetrahydropterin + NADP+ <=> 6-Pyruvoyltetrahydropterin + NADPH + H+ (R11763, EC 1.1.1.153). Catalysed by sepiapterin reductase: SPR.
- 6-(1'-Hydroxy-2'-oxopropyl)-tetrahydropterin => Tetrahydrobiopterin. Tetrahydrobiopterin + NADP+ <=> 6-(1'-Hydroxy-2'-oxopropyl)-tetrahydropterin + NADPH + H+ (R11764, EC 1.1.1.21). Catalysed by aldehyde reductase: LOC308442331, LOC308442332.
- Molybdoenzyme molybdenum cofactor => Thio-molybdenum cofactor. Molybdoenzyme molybdenum cofactor + L-Cysteine + Reduced acceptor + H+ <=> Thio-molybdenum cofactor + L-Alanine + H2O + Acceptor (R11583, EC 2.8.1.9). Catalysed by molybdenum cofactor sulfurtransferase: MOCOS (308441007).
- THF-polyglutamate => Tetrahydrofolate. THF-polyglutamate + (n-1) H2O <=> Tetrahydrofolate + (n-1) L-Glutamate (R04242, EC 3.4.19.9). Catalysed by gamma-glutamyl hydrolase: GGH (308441080).
